# Vancomycin resistance - Vreelandella aquamarina Althf1
KEGG pathway haxi01502
Organism: Vreelandella aquamarina Althf1 (Prokaryotes > Bacteria > other Gammaproteobacteria > Vreelandella)
The steps and any description are KEGG's general ones. This genome's genes are matched to them by orthology.
Class: Human Diseases > Drug resistance: antimicrobial

Vancomycin (VCM) is a glycopeptide antibiotic agent that inhibits the synthesis of peptidolgycan in the production of bacterial cell walls. It is active in most Gram-positive bacteria and acts by binding to the D-Ala-D-Ala C-terminus of pentapeptide, thus blocking the addition of subunits to the peptidoglycan backbone. The resistance to VCM was first described among enterococci in the late 1980s in Europe. Subsequently, vancomycin-resistant enteococci (VRE) have been observed in many countries. The genes encoding resistance are carried on plasmids that can tranfer themselves from cell to cell and on tranponsons that can jump from plamids to the chromosome. Up to now, at least six resistance operon types are characterized, namely VanA, VanB, VanC, VanD, VanE and VanG. The VanA and VanB operons are detected on plasmids or in the chromosome, whereas the rest are found in the chromosome. In addition, Streptomyces, which is non-pathogenic, non-glycopeptide-producing actinomycete, also shows high-level resistance to VCM. In Streptomyces, novel genes (vanK and vanJ) are characterized with no counterparts found in the resistance clusters of pathogenic bacteria. The expression of vancomycin resistance pathway is induced by the VanS-VanR two component system, and D-Ala-D-Lac or D-Ala-D-Ser dipsipeptides are formed in place of D-Ala-D-Ala dipeptide. Thus, VCM cannot bind to pentadepsipeptide[D-Lac] or pentadepsipeptide[D-Ser]. The D-Ala-D-Lac variation shows high levels of resistance to VCM, especially in VanA type, wheras the D-Ala-D-Ser variation shows low levels of resistance. The modified pepidoglycan can interact with cross-linking enzymes (PBPs), thus cell wall is successfully formed.

## Genes
HAALTHF_13750n: hypothetical protein [K08641; EC 3.4.13.22]
HAALTHF_22380n: hypothetical protein [K01775; EC 5.1.1.1]
HAALTHF_32410n: hypothetical protein [K01929; EC 6.3.2.10]
HAALTHF_32420n: hypothetical protein [K01000; EC 2.7.8.13]
HAALTHF_32430n: hypothetical protein [K01000; EC 2.7.8.13]
HAALTHF_32460n: hypothetical protein [K02563; EC 2.4.1.227]
